EMBL GEMs Pedobacter ruber DSM 24536: 4 hydroxyphenylacetate catabolism
Organism: Pedobacter ruber DSM 24536
5 reactions and 3 genes.
The model file names no subsystems; reactions are grouped by the subsystem or pathway that their identifiers have in BiGG, VMH, KEGG or MetaCyc, so a group may be only a fragment of its pathway.

1. 5 carboxymethyl 2 hydroxymuconate delta isomerase, EC 5.3.3.10
   5-Carboxymethyl-2-hydroxymuconate -> 5-Carboxy-2-oxohept-3-enedioate  (cytosol)
   Genes: WP_090698753.1

2. 5 carboxy 2 oxohept 3 enedioate decarboxylation
   H+ + 5-Carboxy-2-oxohept-3-enedioate -> CO2 + 2-Hydroxyhepta-2-4-dienedioate  (cytosol)
   Genes: WP_090697501.1

3. 2hh24dd hydratase
   H2O + 2-Hydroxyhepta-2-4-dienedioate -> 4-Hydroxy-2-ketopimelate  (cytosol)

4. 4h2kpi Lyase, EC 4.1.2.52
   4-Hydroxy-2-ketopimelate -> Pyruvate + Succinic semialdehyde  (cytosol)

5. 3 4 dihydroxyphenylacetate 2 3 dioxygenase, EC 1.13.11.15
   O2 + 3-4-Dihydroxyphenylacetate -> H+ + 2-Hydroxy-5-carboxymethylmuconate-Semialdehyde  (cytosol)
   Genes: WP_090699847.1

Genes: WP_090698753.1, WP_090699847.1, WP_090697501.1